# RNA biosynthesis > RNA polymerase II-dependent transcription > transcription initiation > TFIIh basal transcription factor complex > CAK kinase module

Organism: Oryza sativa ssp. indica
Source: MapMan bin assignment (PLAZA 5.0)

RNA biosynthesis > RNA polymerase II-dependent transcription > transcription initiation > TFIIh basal transcription factor complex > CAK kinase module > cyclin component (1):
OsR498G0307009500.01

RNA biosynthesis > RNA polymerase II-dependent transcription > transcription initiation > TFIIh basal transcription factor complex > CAK kinase module > cyclin-dependent kinase component (1):
OsR498G0510773500.01

RNA biosynthesis > RNA polymerase II-dependent transcription > transcription initiation > TFIIh basal transcription factor complex > CAK kinase module > scaffolding component TFB3 (2):
OsR498G0611697700.01, OsR498G1120126200.01

Identifier: 15.3.3.5.2
Parent bin: RNA biosynthesis > RNA polymerase II-dependent transcription > transcription initiation > TFIIh basal transcription factor complex
Child terms with annotated genes: RNA biosynthesis > RNA polymerase II-dependent transcription > transcription initiation > TFIIh basal transcription factor complex > CAK kinase module > cyclin component (1); RNA biosynthesis > RNA polymerase II-dependent transcription > transcription initiation > TFIIh basal transcription factor complex > CAK kinase module > cyclin-dependent kinase component (1); RNA biosynthesis > RNA polymerase II-dependent transcription > transcription initiation > TFIIh basal transcription factor complex > CAK kinase module > scaffolding component TFB3 (2)
